# Chromatin organisation > nucleosome remodeling > ISWI chromatin remodeling complexes > ISWI-CRA complex > component FHA

Organism: Brachypodium distachyon
Source: MapMan bin assignment (PLAZA 5.0)

Genes assigned to this bin (5):
Bradi2g17933, Bradi2g18190, LOC100834216, LOC100824843, LOC100830538

Identifier: 12.4.2.3.3
Parent bin: Chromatin organisation > nucleosome remodeling > ISWI chromatin remodeling complexes > ISWI-CRA complex
